Protein translocation > chloroplast > inner envelope TIC translocation system
Glycine max, MapMan bin assignment (MapMan store resource 533)

Identifier: 23.1.3
Parent bin: Protein translocation > chloroplast
Child terms with annotated genes: Protein translocation > chloroplast > inner envelope TIC translocation system > TIC-20 complex (10); Protein translocation > chloroplast > inner envelope TIC translocation system > translocation channel (Tic110) (4); Protein translocation > chloroplast > inner envelope TIC translocation system > co-chaperone (Tic40) (2); Protein translocation > chloroplast > inner envelope TIC translocation system > AAA-ATPase motor complex (13); Protein translocation > chloroplast > inner envelope TIC translocation system > redox regulon complex (16); Protein translocation > chloroplast > inner envelope TIC translocation system > regulatory factor (Tic22) (5); Protein translocation > chloroplast > inner envelope TIC translocation system > TOC-TIC interconnecting protein (Tic236) (5)

Protein translocation > chloroplast > inner envelope TIC translocation system > TIC-20 complex (10):
- LOC100801248 (protein TIC 56, chloroplastic)
- LOC100813077 (protein TIC 100)
- LOC100781480 (protein TIC 56, chloroplastic)
- LOC100791038 (protein TIC 100)
- glyma.07g161700
- q2pmp0
- LOC100818669 (protein TIC 20, chloroplastic)
- LOC100790611 (protein TIC 20-IV, chloroplastic)
- LOC100783324 (protein TIC 20-IV, chloroplastic)
- LOC100791350 (uncharacterized LOC100791350)

Protein translocation > chloroplast > inner envelope TIC translocation system > translocation channel (Tic110) (4):
- LOC100819780 (protein TIC110, chloroplastic)
- LOC100810630 (protein TIC110, chloroplastic)
- LOC100810328 (protein TIC110, chloroplastic)
- glyma.11g162400

Protein translocation > chloroplast > inner envelope TIC translocation system > co-chaperone (Tic40) (2):
LOC100790904, LOC100781154

Protein translocation > chloroplast > inner envelope TIC translocation system > AAA-ATPase motor complex (13):
glyma.02g229000, glyma.03g092600, glyma.16g065300, LOC100782783, LOC100783173, LOC100787999, LOC100802233, LOC100803682, LOC100804743, LOC100814078, LOC100814196, LOC100819005, q2pmm5

Protein translocation > chloroplast > inner envelope TIC translocation system > redox regulon complex (16):
- glyma.16g181400
- LOC100777167 (short-chain dehydrogenase TIC 32, chloroplastic)
- LOC100808233 (protein TIC 55, chloroplastic)
- LOC100783465 (short-chain alcohol NAD(P)-dependent oxidoreductase)
- LOC100500693 (short-chain dehydrogenase TIC 32, chloroplastic)
- LOC100802919 (protein TIC 62, chloroplastic)
- LOC100777693 (short-chain dehydrogenase TIC 32, chloroplastic)
- LOC100785176 (short-chain dehydrogenase TIC 32, chloroplastic)
- LOC100779056 (protein TIC 62, chloroplastic)
- glyma.12g046100
- LOC100794358 (short-chain dehydrogenase TIC 32, chloroplastic)
- LOC100793843 (short-chain dehydrogenase TIC 32, chloroplastic)
- LOC100796920 (short-chain dehydrogenases/reductase family protein)
- LOC121174911 (short-chain dehydrogenase TIC 32, chloroplastic)
- LOC100818625 (protein TIC 55, chloroplastic)
- LOC100775556 (short-chain dehydrogenase TIC 32, chloroplastic)

Protein translocation > chloroplast > inner envelope TIC translocation system > regulatory factor (Tic22) (5):
glyma.18g140900 LOC100782684 LOC100802286 LOC100802935 LOC100811136

Protein translocation > chloroplast > inner envelope TIC translocation system > TOC-TIC interconnecting protein (Tic236) (5):
- LOC100779257 (protein TIC236, chloroplastic-like)
- LOC100788741 (protein TIC236, chloroplastic)
- LOC100796955 (protein TIC236, chloroplastic)
- glyma.14g129500
- LOC100793039 (protein TIC236, chloroplastic)
